Pathway: Biosynthesis of various other secondary metabolites - Pectobacterium peruviense
KEGG pathway ppeu00997
Organism: Pectobacterium peruviense (Prokaryotes > Bacteria > Enterobacteria > Pectobacterium)
Derived from the reference map by orthology, which does not show that the pathway is active here.
Class: Metabolism > Biosynthesis of other secondary metabolites

[Paerucumarin biosynthesis, tyrosine => paerucumarin (module M01068, partly present)]
Step 1: L-Tyrosine => (2S)-3-(4-Hydroxyphenyl)-2-isocyanopropanoate. L-Tyrosine + D-Ribulose 5-phosphate <=> (2S)-3-(4-Hydroxyphenyl)-2-isocyanopropanoate + Hydroxyacetone + Formaldehyde + Orthophosphate + H2O (R12150, EC 4.1.99.24). Catalysed by L-tyrosine isonitrile synthase: pvcA (DUT67_05215).
Step 2: (2S)-3-(4-Hydroxyphenyl)-2-isocyanopropanoate => (2E)-3-(4-Hydroxyphenyl)-2-isocyanoprop-2-enoate. (2S)-3-(4-Hydroxyphenyl)-2-isocyanopropanoate + 2-Oxoglutarate + Oxygen <=> (2E)-3-(4-Hydroxyphenyl)-2-isocyanoprop-2-enoate + Succinate + CO2 + H2O (R12081, EC 1.14.20.9). Catalysed by L-tyrosine isonitrile desaturase/decarboxylase: DUT67_05220.
Step 3: (2E)-3-(4-Hydroxyphenyl)-2-isocyanoprop-2-enoate => Paerucumarin. Reaction R12884. No gene is listed for this step.
